EMBL GEMs Geotoga petraea WG14: Pentose phosphate pathway
Organism: Geotoga petraea WG14
11 reactions and 10 genes.
The model file names no subsystems; reactions are grouped by the subsystem or pathway that their identifiers have in BiGG, VMH, KEGG or MetaCyc, so a group may be only a fragment of its pathway.

- NADP+ + Beta D glucose 6 phosphate → 6-phospho-D-glucono-1,5-lactone + H+ + NADPH in the cytosol. Beta-D-Glucose-6-phosphate NADP+ 1-oxoreductase (EC 1.1.1.49), encoded by WP_091404571.1.
- D-Glucose 6-phosphate + NADP+ ⇌ 6-phospho-D-glucono-1,5-lactone + H+ + NADPH in the cytosol. Glucose 6-phosphate dehydrogenase (EC 1.1.1.49), encoded by WP_091404571.1.
- 6-phospho-D-glucono-1,5-lactone + H2O → 6-Phospho-D-gluconate + H+ in the cytosol. 6-phosphogluconolactonase (EC 3.1.1.31), encoded by WP_091404569.1.
- 6-Phospho-D-gluconate + NADP+ → CO2 + NADPH + D-Ribulose 5-phosphate in the cytosol. Phosphogluconate dehydrogenase (EC 1.1.1.44), encoded by WP_091404573.1.
- D-Ribulose 5-phosphate ⇌ D-Xylulose 5-phosphate in the cytosol. Ribulose 5-phosphate 3-epimerase (EC 5.1.3.1), encoded by WP_091402641.1.
- Alpha-D-Ribose 5-phosphate + D-Xylulose 5-phosphate ⇌ Glyceraldehyde 3-phosphate + Sedoheptulose 7-phosphate in the cytosol. Transketolase (EC 2.2.1.1), encoded by WP_091402761.1.
- Glyceraldehyde 3-phosphate + Sedoheptulose 7-phosphate ⇌ D-Erythrose 4-phosphate + D-Fructose 6-phosphate in the cytosol. Transaldolase (EC 2.2.1.2), encoded by WP_091401819.1.
- Sedoheptulose 1,7-bisphosphate ⇌ Dihydroxyacetone phosphate + D-Erythrose 4-phosphate in the cytosol. Sedoheptulose 1,7-bisphosphate D-glyceraldehyde-3-phosphate-lyase (EC 4.1.2.13), encoded by WP_091401835.1.
- D-Erythrose 4-phosphate + D-Xylulose 5-phosphate ⇌ D-Fructose 6-phosphate + Glyceraldehyde 3-phosphate in the cytosol. Transketolase (EC 2.2.1.1), encoded by WP_091402761.1.
- ATP + Sedoheptulose 7-phosphate → ADP + H+ + Sedoheptulose 1,7-bisphosphate in the cytosol. Phosphofructokinase (s7p) (EC 2.7.1.11), encoded by WP_091402739.1 or WP_091403589.1.
- Alpha-D-Ribose 5-phosphate ⇌ D-Ribulose 5-phosphate in the cytosol. Ribose-5-phosphate isomerase (EC 5.3.1.6), encoded by WP_091402263.1.